L-lysine degradation via saccharopine pathway in Anhinga anhinga

Class: Amino-acid degradation. Proteins placed by automatic annotation (unreviewed entries).

Sub-pathway: glutaryl-CoA from L-lysine
Step 1 of 6: saccharopine dehydrogenase (NADP(+), L-lysine-forming) (EC 1.5.1.8); saccharopine dehydrogenase (NAD(+), L-glutamate-forming) (EC 1.5.1.9). Genes: Aass (ANHANH_R01181, A0A851Q141)
  L-saccharopine + NADP(+) + H2O = L-lysine + 2-oxoglutarate + NADPH + H(+) [RHEA:19373]
  L-saccharopine + NAD(+) + H2O = (S)-2-amino-6-oxohexanoate + L-glutamate + NADH + H(+) [RHEA:24520]

Not placed at a step:
Other members. Genes: Dlst (ANHANH_R10825, A0A851Q353)
